Organism: Eutrema salsugineum
Source: PlantRegMap
Method: promoter motif matches that lie in conserved elements or pass the FunTFBS conservation filter

Targets with a functional binding site (FunTFBS) (4):
Thhalv10004201m.g, Thhalv10006584m.g, Thhalv10025251m.g, Thhalv10027594m.g

Targets with a motif in a conserved element (31):
Thhalv10023320m.g, Thhalv10019977m.g, Thhalv10000350m.g, Thhalv10011496m.g, Thhalv10013762m.g, Thhalv10028279m.g, Thhalv10003590m.g, Thhalv10027216m.g, Thhalv10008506m.g, Thhalv10015182m.g, Thhalv10009719m.g, Thhalv10024864m.g, Thhalv10006942m.g, Thhalv10028188m.g, Thhalv10015172m.g, Thhalv10008939m.g, Thhalv10026613m.g, Thhalv10019976m.g, Thhalv10027517m.g, Thhalv10025593m.g, Thhalv10021228m.g, Thhalv10022971m.g, Thhalv10014543m.g, Thhalv10024075m.g, Thhalv10020522m.g,
Thhalv10002582m.g, Thhalv10000916m.g, Thhalv10001216m.g, Thhalv10004638m.g, Thhalv10028304m.g, Thhalv10013004m.g

Regulon: Thhalv10003841m.g targets
